Heme O biosynthesis in Flavobacterium humi

Class: Porphyrin-containing compound metabolism. Proteins placed by automatic annotation (unreviewed entries).

Sub-pathway: heme O from protoheme
Step 1 of 1: heme o synthase (EC 2.5.1.141). Genes: cyoE (E4635_05460, A0A4Z0L7T3)
  heme b + (2E,6E)-farnesyl diphosphate + H2O = Fe(II)-heme o + diphosphate [RHEA:28070]
